Glyoxylate cycle in Pontixanthobacter aestiaquae

Class: Carbohydrate metabolism. Proteins placed by automatic annotation (unreviewed entries).

Sub-pathway: (S)-malate from isocitrate
Step 2 of 2: malate synthase (EC 2.3.3.9). Genes: glcB (GRI35_12180, A0A844ZAA1)
  glyoxylate + acetyl-CoA + H2O = (S)-malate + CoA + H(+) [RHEA:18181]
